Organism: Tarenaya hassleriana
Source: MapMan bin assignment (PLAZA 5.0)

Genes assigned to this bin (1):
- THA.LOC104817761

MapMan bin: Phytohormone action > salicylic acid > perception and signal transduction > receptor protein (NPR1)
Identifier: 11.8.2.2
Parent bin: Phytohormone action > salicylic acid > perception and signal transduction
